Protein biosynthesis > ribosome biogenesis > small ribosomal subunit (SSU) > SSU processome > pre-40S ribosomal subunit nuclear assembly > assembly factor (RRP5)
Chlamydomonas reinhardtii, MapMan bin assignment (PLAZA 5.0)

Identifier: 17.1.3.2.1.9
Parent bin: Protein biosynthesis > ribosome biogenesis > small ribosomal subunit (SSU) > SSU processome > pre-40S ribosomal subunit nuclear assembly

Genes assigned to this bin (1):
- CHLRE_10g428750v5 (uncharacterized protein)
